NAD(+) biosynthesis in Desulfonispora thiosulfatigenes DSM 11270

Class: Cofactor biosynthesis. Proteins placed by automatic annotation (unreviewed entries).

Sub-pathway: iminoaspartate from L-aspartate (oxidase route)
Step 1 of 1: L-aspartate oxidase (EC 1.4.3.16). Genes: SAMN00017405_1952 (A0A1W1VGA3)
  L-aspartate + O2 = iminosuccinate + H2O2 [RHEA:25876]

Sub-pathway: quinolinate from iminoaspartate
Step 1 of 1: quinolinate synthase (EC 2.5.1.72). Genes: nadA (SAMN00017405_1951, A0A1W1VGL8)
  iminosuccinate + dihydroxyacetone phosphate = quinolinate + phosphate + 2 H2O + H(+) [RHEA:25888]

Sub-pathway: nicotinate D-ribonucleotide from quinolinate
Step 1 of 1: nicotinate-nucleotide diphosphorylase (carboxylating) (EC 2.4.2.19). Genes: SAMN00017405_1953 (A0A1W1VGA2)
  nicotinate beta-D-ribonucleotide + CO2 + diphosphate = quinolinate + 5-phospho-alpha-D-ribose 1-diphosphate + 2 H(+) [RHEA:12733]

Sub-pathway: deamido-NAD(+) from nicotinate D-ribonucleotide
Step 1 of 1: nicotinate-nucleotide adenylyltransferase (EC 2.7.7.18). Genes: nadD (SAMN00017405_0858, A0A1W1UGU4)
  nicotinate beta-D-ribonucleotide + ATP + H(+) = deamido-NAD(+) + diphosphate [RHEA:22860]

Sub-pathway: NAD(+) from deamido-NAD(+) (L-Gln route)
Step 1 of 1: NAD(+) synthase (glutamine-hydrolyzing) (EC 6.3.5.1). Genes: nadE (SAMN00017405_1808, A0A1W1V3X7)
  deamido-NAD(+) + L-glutamine + ATP + H2O = L-glutamate + AMP + diphosphate + NAD(+) + H(+) [RHEA:24384]
